Glycine cleavage in Oenococcus oeni PSU-1

Genome GCF_000014385.1 (Bacilli); 1 of 5 orthologous groups present.

- Lpd, Dihydrolipoyl dehydrogenase (COG1249; EC 1.8.1.4): OEOE_RS01585 (WP_002823382.1, 473 aa), OEOE_RS05740 (WP_002819032.1, 446 aa)
  N(6)-[(R)-dihydrolipoyl]-L-lysyl-[protein] + NAD(+) = N(6)-[(R)-lipoyl]-L-lysyl-[protein] + NADH + H(+)
Not found in this genome: GcvP1 (COG0403), GcvP2 (COG1003), GcvT (COG0404), GcvH (COG0509)
